7,8-dihydroneopterin triphosphate biosynthesis in Chryseobacterium cheonjiense

Class: Cofactor biosynthesis. Proteins placed by automatic annotation (unreviewed entries).

Sub-pathway: 7,8-dihydroneopterin triphosphate from GTP
Step 1 of 1: GTP cyclohydrolase I (EC 3.5.4.16). Genes: folE (HHL20_11030, A0A7Y0FIU8)
  GTP + H2O = 7,8-dihydroneopterin 3'-triphosphate + formate + H(+) [RHEA:17473]
